# Protein modification > phosphorylation > TKL protein kinase superfamily > RLCK-IX receptor-like protein kinase families > receptor-like protein kinase (RLCK-IXa)

Organism: Beta vulgaris
Source: MapMan bin assignment (PLAZA 5.0)

Genes assigned to this bin (1):
- EL10Ac6g13415

Identifier: 18.4.1.39.1
Parent bin: Protein modification > phosphorylation > TKL protein kinase superfamily > RLCK-IX receptor-like protein kinase families
